Organism: Mycolicibacterium llatzerense. Proteins placed by automatic annotation (unreviewed entries).

Sub-pathway: (S)-malate from isocitrate
Step 2 of 2: malate synthase (EC 2.3.3.9). Genes: glcB (TL10_11030, A0A0D1JW83)
  glyoxylate + acetyl-CoA + H2O = (S)-malate + CoA + H(+) [RHEA:18181]

Pathway: glyoxylate cycle (carbohydrate metabolism) in Mycolicibacterium llatzerense.
